Carbohydrate-active enzymes of one genome, by CAZy family (locus or protein name [GenBank protein]).
Glycoside Hydrolases (GH) in 50 proteins; GlycosylTransferases (GT) in 47 proteins; Carbohydrate Esterases (CE) in 6 proteins; Carbohydrate-Binding Modules (CBM) in 8 proteins

GH1 (2): FNZ21_09745 [QDZ54569.1]; FNZ21_10790 [QDZ54752.1]
GH2 (2): FNZ21_08825 (EbgA) [QDZ54410.1]; FNZ21_26495 [QDZ57520.1]
GH3 (2): FNZ21_13685 (BglX) [QDZ55277.1]; FNZ21_16245 (NagZ) [QDZ55715.1]
GH4 (3): FNZ21_06960 [QDZ54079.1]; FNZ21_03045 (MelA) [QDZ53352.1]; FNZ21_21260 [QDZ56575.1]
GH8 (1): FNZ21_05865 (BcsZ) [QDZ53877.1]
GH13 (3): FNZ21_02415 (TreC) [QDZ53236.1]; FNZ21_06105 (MalS) [QDZ53921.1]; FNZ21_22425 (AmyA) [QDZ56786.1]
GH23 (4): FNZ21_11605 (MltF) [QDZ54890.1]; FNZ21_01565 (SltY) [QDZ53090.1]; FNZ21_17300 (EmtA) [QDZ55903.1]; FNZ21_09410 (MltC) [QDZ57660.1]
GH23+CBM50+CBM50 (1): FNZ21_00450 (MltD) [QDZ52888.1]
GH24 (8): FNZ21_14740 [QDZ55455.1]; FNZ21_16480 [QDZ55757.1]; FNZ21_19355 [QDZ56251.1]; FNZ21_22825 [QDZ56856.1]; FNZ21_24250 [QDZ57115.1]; FNZ21_17855 [QDZ55990.1]; FNZ21_18210 [QDZ56045.1]; FNZ21_20300 [QDZ56406.1]
GH25 (1): FNZ21_13870 [QDZ55311.1]
GH31 (2): FNZ21_06525 (YicI) [QDZ54000.1]; FNZ21_04355 (YihQ) [QDZ53590.1]
GH32 (1): FNZ21_12560 [QDZ55066.1]
GH37 (2): FNZ21_05805 (TreF) [QDZ53866.1]; FNZ21_17355 (TreA) [QDZ55913.1]
GH63 (1): FNZ21_08805 [QDZ54406.1]
GH65 (1): FNZ21_19710 (YcjT) [QDZ56313.1]
GH73 (1): FNZ21_16120 (FlgJ) [QDZ55690.1]
GH77 (1): FNZ21_05090 (MalQ) [QDZ53729.1]
GH102 (1): FNZ21_10290 (MltA) [QDZ54662.1]
GH103 (1): FNZ21_10865 (MltB) [QDZ54765.1]
GH104 (1): FNZ21_16950 [QDZ55840.1]
GH127 (1): FNZ21_06135 [QDZ53925.1]
GH186 (2): FNZ21_15960 (MdoG) [QDZ57724.1]; FNZ21_19015 [QDZ56191.1]
GHnc (4): FNZ21_06100 [QDZ53920.1]; FNZ21_10065 [QDZ54623.1]; FNZ21_06745 (EtgA) [QDZ54040.1]; FNZ21_16195 (YceG) [QDZ55705.1]
GT1 (1): FNZ21_15685 [QDZ55617.1]
GT2 (10): FNZ21_14080 (WcaA) [QDZ55348.1]; FNZ21_05460 [QDZ53803.1]; FNZ21_14175 [QDZ55366.1]; FNZ21_06330 (WaaH) [QDZ53962.1]; FNZ21_05875 (BcsA) [QDZ53879.1]; FNZ21_14100 (WcaE) [QDZ55352.1]; FNZ21_14185 [QDZ55368.1]; FNZ21_13075 (ArnC) [QDZ55163.1]; FNZ21_15965 (MdoH) [QDZ55661.1]; FNZ21_15165 (PgaC) [QDZ55530.1]
GT4 (6): FNZ21_06370 [QDZ53970.1]; FNZ21_14155 (WcaL) [QDZ55362.1]; FNZ21_06395 [QDZ53975.1]; FNZ21_14200 [QDZ55371.1]; FNZ21_14125 (WcaI) [QDZ55356.1]; FNZ21_27525 [QDZ57912.1]
GT5 (1): FNZ21_05170 (GlgA) [QDZ53745.1]
GT8 (2): FNZ21_06385 (WaaO) [QDZ53973.1]; FNZ21_06375 [QDZ53971.1]
GT9 (3): FNZ21_06360 (RfaC) [QDZ53968.1]; FNZ21_06400 (RfaQ) [QDZ53976.1]; FNZ21_06355 (RfaF) [QDZ53967.1]
GT19 (1): FNZ21_00600 (LpxB) [QDZ52911.1]
GT20 (1): FNZ21_22095 (OtsA) [QDZ56730.1]
GT26 (1): FNZ21_07530 (RffM) [QDZ54180.1]
GT28 (1): FNZ21_01045 (MurG) [QDZ52996.1]
GT30 (1): FNZ21_06405 [QDZ53977.1]
GT35 (2): FNZ21_05165 [QDZ53744.1]; FNZ21_05095 (MalP) [QDZ53730.1]
GT44 (3): FNZ21_09300 [QDZ54494.1]; FNZ21_09295 (fragment) [QDZ54493.1]; FNZ21_27360 (ToxB) [QDZ57891.1]
GT51 (4): FNZ21_08155 (MtgA) [QDZ54285.1]; FNZ21_11800 (PbpC) [QDZ54928.1]; FNZ21_00760 (MrcB) [QDZ52941.1]; FNZ21_04990 (MrcA) [QDZ53709.1]
GT56 (1): FNZ21_07520 (RffT) [QDZ54178.1]
GT83 (1): FNZ21_13060 (ArnT) [QDZ55160.1]
GT119 (2): FNZ21_25100 (MrdB) [QDZ57256.1]; FNZ21_01050 (FtsW) [QDZ52997.1]
GT120 (1): FNZ21_07525 (WzyE) [QDZ54179.1]
GT121 (1): FNZ21_06365 (RfaL) [QDZ53969.1]
GTnc (4): FNZ21_14090 (WcaC) [QDZ55350.1]; FNZ21_25480 (NrfB) [QDZ57327.1]; FNZ21_24120 (Nleb2) [QDZ57091.1]; FNZ21_09315 (NleB) [QDZ54496.1]
CE4+GH153 (1): FNZ21_15170 (PgaB) [QDZ55531.1]
CE8 (1): FNZ21_24370 [QDZ57134.1]
CE9 (2): FNZ21_08535 (NagA) [QDZ54354.1]; FNZ21_24910 (NagA) [QDZ57229.1]
CE11 (1): FNZ21_01015 (LpxC) [QDZ52990.1]
CEnc (1): FNZ21_02000 [QDZ57617.1]
CBM34+GH13 (1): FNZ21_26215 (MalZ) [QDZ57466.1]
CBM48+GH13 (2): FNZ21_05185 (GlgB) [QDZ53748.1]; FNZ21_05180 (GlgX) [QDZ53747.1]
CBM50 (4): FNZ21_10670 (NlpD) [QDZ54730.1]; FNZ21_09930 [QDZ54603.1]; FNZ21_11055 (KbP) [QDZ54798.1]; FNZ21_21900 (MepM) [QDZ56695.1]

This is Escherichia coli O157:H7 ATCC 43888.